Protein modification > phosphorylation > TKL protein kinase superfamily > LRR-VI protein kinase families > protein kinase (LRR-VI-1)
Actinidia chinensis, MapMan bin assignment (PLAZA 5.0)

Identifier: 18.4.1.6.1
Parent bin: Protein modification > phosphorylation > TKL protein kinase superfamily > LRR-VI protein kinase families

Genes assigned to this bin (6):
Actinidia03931, Actinidia05922, Actinidia15834, Actinidia18368, Actinidia31189, Actinidia37808
